DTMP biosynthesis via salvage pathway in Caldimonas brevitalea

Class: Pyrimidine metabolism. Proteins placed by automatic annotation (unreviewed entries).

Sub-pathway: dTMP from thymine
Step 1 of 2: thymidine phosphorylase (EC 2.4.2.4); pyrimidine-nucleoside phosphorylase (EC 2.4.2.2). Genes: deoA (AAW51_2481, A0A0G3BIH2)
  thymidine + phosphate = 2-deoxy-alpha-D-ribose 1-phosphate + thymine [RHEA:16037]
